Beta oxidation of unsaturated fatty acids (n-7) (mitochondrial) in Vulpes vulpes
Subsystem of 9627 (GEMsforTrophicLevels), a genome-scale metabolic model of Vulpes vulpes. It holds 17 reactions and 13 genes.

1. Medium-Chain Acyl Coenzyme A Dehydrogenase (HMR_3240), EC 1.3.8.7, 1.3.8.8, 1.3.8.9, 1.3.99.-
   (13Z)-eicosenoyl-CoA + FAD -> FADH2 + trans,cis-2,13-eicosadienoyl-CoA  (mitochondria)
   Genes: ACADL or ACAD9 or ACADVL or ACADM

2. Enoyl Coenzyme A Hydratase (HMR_3241), EC 4.2.1.17
   H2O + trans,cis-2,13-eicosadienoyl-CoA -> 3(S)-hydroxy-13-cis-eicosenoyl-CoA  (mitochondria)
   Genes: ECHS1 and EHHADH and HADHA

3. 3-Hydroxyacyl Coenzyme A Dehydrogenase (HMR_3242), EC 1.1.1.35, 1.1.1.211
   3(S)-hydroxy-13-cis-eicosenoyl-CoA + NAD+ -> 3-oxo-13-cis-eicosenoyl-CoA + H+ + NADH  (mitochondria)
   Genes: HADHA and HADH and HSD17B10

4. Acetyl Coenzyme A C-Acyltransferase (HMR_3243), EC 2.3.1.16, 1.1.1.211
   3-oxo-13-cis-eicosenoyl-CoA + CoA -> acetyl-CoA + cis-vaccenoyl-CoA  (mitochondria)
   Genes: ACAA2 and HADHA

5. Medium-Chain Acyl Coenzyme A Dehydrogenase (HMR_3244), EC 1.3.8.7, 1.3.8.8, 1.3.8.9, 1.3.99.-
   cis-vaccenoyl-CoA + FAD -> FADH2 + trans,cis-octadeca-2,11-dienoyl-CoA  (mitochondria)
   Genes: ACADL or ACAD9 or ACADVL or ACADM

6. Enoyl Coenzyme A Hydratase (HMR_3245), EC 4.2.1.17
   H2O + trans,cis-octadeca-2,11-dienoyl-CoA -> (S)-3-hydroxy-11-cis-octadecenoyl-CoA  (mitochondria)
   Genes: ECHS1 and EHHADH and HADHA

7. 3-Hydroxyacyl Coenzyme A Dehydrogenase (HMR_3246), EC 1.1.1.35, 1.1.1.211
   (S)-3-hydroxy-11-cis-octadecenoyl-CoA + NAD+ -> 3-oxo-11-cis-octadecenoyl-CoA + H+ + NADH  (mitochondria)
   Genes: HADHA and HADH and HSD17B10

8. Acetyl Coenzyme A C-Acyltransferase (HMR_3247), EC 2.3.1.16, 1.1.1.211
   3-oxo-11-cis-octadecenoyl-CoA + CoA -> acetyl-CoA + palmitoleoyl-CoA  (mitochondria)
   Genes: ACAA2 and HADHA

9. HMR_3250, EC 1.3.8.7, 1.3.8.8, 1.3.8.9, 1.3.99.-
   FAD + palmitoleoyl-CoA -> FADH2 + trans,cis-hexadeca-2,9-dienoyl-CoA  (mitochondria)
   Genes: ACADL or ACAD9 or ACADVL or ACADM
   Evidence: PMID 1047780, 8973539, 11135616

10. HMR_3252, EC 4.2.1.17
   H2O + trans,cis-hexadeca-2,9-dienoyl-CoA -> (S)-3-hydroxypalmitoleoyl-CoA  (mitochondria)
   Genes: ECHS1 and EHHADH and HADHA
   Evidence: PMID 9920399, 10407780, 9568246, 7923814

11. HMR_3254, EC 1.1.1.35, 1.1.1.211
   (S)-3-hydroxypalmitoleoyl-CoA + NAD+ -> 3-oxopalmitoleoyl-CoA + H+ + NADH  (mitochondria)
   Genes: HADHA and HADH and HSD17B10
   Evidence: PMID 7923814, 8319713, 11427448, 9920399

12. HMR_3256, EC 2.3.1.16, 1.1.1.211
   3-oxopalmitoleoyl-CoA + CoA -> (7Z)-tetradecenoyl-CoA + acetyl-CoA  (mitochondria)
   Genes: ACAA2 and HADHA
   Evidence: PMID 7923814, 9920399, 9568246

13. HMR_3258, EC 1.3.8.7, 1.3.8.8, 1.3.8.9, 1.3.99.-
   (7Z)-tetradecenoyl-CoA + FAD -> FADH2 + trans,cis-myristo-2,7-dienoyl-CoA  (mitochondria)
   Genes: ACADL or ACAD9 or ACADVL or ACADM
   Evidence: PMID 1047780, 8973539, 11135616

14. HMR_3260, EC 4.2.1.17
   H2O + trans,cis-myristo-2,7-dienoyl-CoA -> cis-(3S)-hydroxytetradec-7-enoyl-CoA  (mitochondria)
   Genes: ECHS1 and EHHADH and HADHA
   Evidence: PMID 9568246, 7923814, 9920399, 10407780

15. HMR_3262, EC 1.1.1.35, 1.1.1.211
   cis-(3S)-hydroxytetradec-7-enoyl-CoA + NAD+ -> 3-oxomyrist-7-enoyl-CoA + H+ + NADH  (mitochondria)
   Genes: HADHA and HADH and HSD17B10
   Evidence: PMID 8319713, 11427448, 9920399, 7923814

16. HMR_3264, EC 2.3.1.16, 1.1.1.211
   3-oxomyrist-7-enoyl-CoA + CoA -> (5Z)-dodecenoyl-CoA + acetyl-CoA  (mitochondria)
   Genes: ACAA2 and HADHA
   Evidence: PMID 9920399, 9568246, 7923814

17. HMR_3272, EC 5.3.3.8, 5.3.3.-
   (2E)-dodecenoyl-CoA <-> (5Z)-dodecenoyl-CoA  (mitochondria)
   Genes: ECH1 or ECI1 or ECI2
   Evidence: PMID 8486162

Genes: ACADL, ACAD9, ACADVL, ACADM, ECHS1, EHHADH, HADHA, HADH, HSD17B10, ACAA2, ECH1, ECI1, ECI2